Aminobenzoate degradation - Saccharomonospora viridis
KEGG pathway svi00627
Organism: Saccharomonospora viridis (Prokaryotes > Bacteria > Actinomycetota > Saccharomonospora)
Genes are placed on KEGG's reference pathway by orthology. The organism may not use every step.
Class: Metabolism > Xenobiotics biodegradation and metabolism

Reactions
  Benzoyl phosphate => Benzoate. Benzoyl phosphate + H2O <=> Benzoate + Orthophosphate (R01421, EC 3.6.1.7). Catalysed by acylphosphatase: Svir_09560.
  Vanillate => 3,4-Dihydroxybenzoate. Vanillate + Oxygen + NADH + H+ <=> 3,4-Dihydroxybenzoate + NAD+ + H2O + Formaldehyde (R05274, EC 1.14.13.82). Catalysed by vanillate monooxygenase: Svir_26080; vanillate monooxygenase ferredoxin subunit: Svir_26070.
  3,4-Dihydroxybenzoate => 4-Carboxy-2-hydroxymuconate semialdehyde. 3,4-Dihydroxybenzoate + Oxygen <=> 4-Carboxy-2-hydroxymuconate semialdehyde (R01632, EC 1.13.11.8). Catalysed by protocatechuate 4,5-dioxygenase, alpha chain: Svir_38370; protocatechuate 4,5-dioxygenase, beta chain: Svir_38360.
  Vanillate => 3,4-Dihydroxybenzoate. Vanillate + Tetrahydrofolate <=> 3,4-Dihydroxybenzoate + 5-Methyltetrahydrofolate (R10136, EC 2.1.1.341). Catalysed by vanillate/3-O-methylgallate O-demethylase: Svir_11650, Svir_33030.
  4-Hydroxybenzaldehyde => 4-Hydroxybenzoate. 4-Hydroxybenzaldehyde + NAD+ + H2O <=> 4-Hydroxybenzoate + NADH + H+ (R01293, EC 1.2.1.28). Catalysed by benzaldehyde dehydrogenase (NAD): Svir_20250.
  Benzaldehyde => Benzoate. Benzaldehyde + NAD+ + H2O <=> Benzoate + NADH + H+ (R01419, EC 1.2.1.28). Catalysed by benzaldehyde dehydrogenase (NAD): Svir_20250.
  Crotonoyl-CoA => (S)-3-Hydroxybutanoyl-CoA. (S)-3-Hydroxybutanoyl-CoA <=> Crotonoyl-CoA + H2O (R03026, EC 4.2.1.17). Catalysed by enoyl-CoA hydratase: Svir_28460.
  Benzonitrile => Benzoate. Benzonitrile + 2 H2O <=> Benzoate + Ammonia (R05591, EC 3.5.5.1). Catalysed by nitrilase: Svir_19670.
  Benzamide => Benzoate. Benzamide + H2O <=> Benzoate + Ammonia (R05590, EC 3.5.1.4). Catalysed by amidase: Svir_20980, Svir_03450.
  3-O-Methylgallate => 2-Pyrone-4,6-dicarboxylate. 3-O-Methylgallate + Oxygen <=> 2-Pyrone-4,6-dicarboxylate + Methanol (R04280, EC 1.13.11.8). Catalysed by protocatechuate 4,5-dioxygenase, alpha chain: Svir_38370; protocatechuate 4,5-dioxygenase, beta chain: Svir_38360.
  3-O-Methylgallate => Gallate. 3-O-Methylgallate + Tetrahydrofolate <=> Gallate + 5-Methyltetrahydrofolate (R09271, EC 2.1.1.341). Catalysed by vanillate/3-O-methylgallate O-demethylase: Svir_11650, Svir_33030.
  Gallate => (1E)-4-Oxobut-1-ene-1,2,4-tricarboxylate. Gallate + Oxygen <=> (1E)-4-Oxobut-1-ene-1,2,4-tricarboxylate (R09565, EC 1.13.11.8). Catalysed by protocatechuate 4,5-dioxygenase, alpha chain: Svir_38370; protocatechuate 4,5-dioxygenase, beta chain: Svir_38360.
  3-O-Methylgallate => 4-Carboxy-2-hydroxy-6-methoxy-6-oxohexa-2,4-dienoate. 3-O-Methylgallate + Oxygen <=> 4-Carboxy-2-hydroxy-6-methoxy-6-oxohexa-2,4-dienoate (R09272, EC 1.13.11.8). Catalysed by protocatechuate 4,5-dioxygenase, alpha chain: Svir_38370; protocatechuate 4,5-dioxygenase, beta chain: Svir_38360.
